Unassigned in Bacteroides uniformis ERR1022363
Subsystem of AGORA2 Bacteroides uniformis ERR1022363, a genome-scale metabolic model of Bacteroides uniformis ERR1022363, version 2.01. It holds 4 reactions and 7 genes.

1. Oxaloacetate Decarboxylase (OAADC), EC 1.1.1.38, 1.1.1.40, 4.1.1.-, 4.1.1.3
   H+ + Oxaloacetate → CO2 + Pyruvate  (cytosol)
   Genes: ERR1022363.contigs.RAST.CDS.567 or (ERR1022363.contigs.RAST.CDS.890 or ERR1022363.contigs.RAST.CDS.568) or (ERR1022363.contigs.RAST.CDS.569 or ERR1022363.contigs.RAST.CDS.2295)
   KEGG R00219; MetaNetX MNXR102097

2. ATP:(R)-Glycerate 3-Phosphotransferase Ec:2.7.1.31 (r0339)
   ATP + D-glycerate → 3-Phospho-D-glycerate + ADP + H+  (cytosol)
   Genes: ERR1022363.contigs.RAST.CDS.1641
   MetaNetX MNXR2756

3. Isocitrate:NADP+ Oxidoreductase (Decarboxylating) Ec:1.1.1.42 (r0422)
   Isocitrate + NADP+ ⇌ oxalatosuccinate(3-) + H+ + NADPH  (cytosol)
   Genes: ERR1022363.contigs.RAST.CDS.4123
   KEGG R01899; MetaNetX MNXR105340

4. Oxalosuccinate:NADP+ Oxidoreductase (Decarboxylating) Ec:1.1.1.42 (r0082)
   oxalatosuccinate(3-) + H+ → 2-Oxoglutarate + CO2  (cytosol)
   Genes: ERR1022363.contigs.RAST.CDS.4123
   KEGG R00268; MetaNetX MNXR105305